Synthesis of DNA

Organism: Ipomoea triloba
Source: Plant Reactome R-ITR-9675868; GO: DNA replication (GO:0006260)

Inferred computationally, by protein orthology, from the curated rice pathway; names of forms and residue numbers follow that pathway's proteins.

Parent pathway: S phase
Contains the pathways:
- DNA replication Initiation (followed by: DNA strand Elongation)
- DNA strand Elongation (followed by: Maturation)
- Maturation

Participating genes (sub-pathways included) (29): LOC115996814, LOC115997504, LOC115998152, LOC115999049, LOC116000109, LOC116000889, LOC116001632, LOC116003580, LOC116004235, LOC116005615, LOC116006883, LOC116007556, LOC116016350, LOC116016999, LOC116017009, LOC116018769, LOC116020797, LOC116021207, LOC116021792, LOC116022592, LOC116024723, LOC116025371, LOC116025503, LOC116025711, LOC116027637, LOC116030198, LOC116031032, LOC116031715, LOC116031998